Murein Biosynthesis in Bradyrhizobium valentinum LmjM3
Subsystem of EMBL GEMs Bradyrhizobium valentinum LmjM3, a genome-scale metabolic model of Bradyrhizobium valentinum LmjM3. It holds 11 reactions and 8 genes.
The model file names no subsystems; reactions are grouped by the subsystem or pathway that their identifiers have in BiGG, VMH, KEGG or MetaCyc, so a group may be only a fragment of its pathway.

1. Murein D,D-carboxypeptidase (murein5p3p) (periplasm) (MDDCP5pp), EC 3.4.16.4
   H2O + Two linked disacharide pentapeptide and tripeptide murein units (uncrosslinked, middle of chain) -> D-Alanine + Two linked disacharide tetrapeptide and tripeptide murein units (uncrosslinked, middle of chain)  (periplasm)
   Genes: WP_057848500.1 or WP_057850853.1 or WP_057854713.1

2. Murein polymerizing transglycosylase (MPTG)
   2 Undecaprenyl-diphospho-N-acetylmuramoyl-(N-acetylglucosamine)-L-ala-D-glu-meso-2,6-diaminopimeloyl-D-ala-D-ala [cytosol] -> 2 H+ [cytosol] + 2 Undecaprenyl diphosphate [cytosol] + Two linked disacharide pentapeptide murein units (uncrosslinked, middle of chain) [periplasm]
   Genes: WP_057848325.1 or WP_057850546.1 or WP_057851245.1 or WP_057852369.1

3. Murein crosslinking transpeptidase 1A:(A2pm->D-ala) (periplasm) (MCTP1App)
   Two linked disacharide pentapeptide murein units (uncrosslinked, middle of chain) -> D-Alanine + Two disacharide linked murein units, pentapeptide crosslinked tetrapeptide (A2pm->D-ala) (middle of chain)  (periplasm)
   Genes: WP_057851245.1

4. Murein D,D-carboxypeptidase (murein5px4p) (periplasm) (MDDCP1pp), EC 3.4.16.4
   H2O + Two disacharide linked murein units, pentapeptide crosslinked tetrapeptide (A2pm->D-ala) (middle of chain) -> D-Alanine + Two disacharide linked murein units, tetrapeptide corsslinked tetrapeptide (A2pm->D-ala) (middle of chain)  (periplasm)
   Genes: WP_057848500.1 or WP_057850853.1 or WP_057854713.1

5. Murein crosslinking transpeptidase 1B:(A2pm->A2pm) (periplasm) (MCTP1Bpp)
   Two linked disacharide pentapeptide murein units (uncrosslinked, middle of chain) -> D-Alanyl-D-alanine + Two disacharide linked murein units, pentapeptide corsslinked tripeptide (A2pm->A2pm) (middle of chain)  (periplasm)
   Genes: WP_057851245.1

6. Murein L,D-carboxypeptidase (murein5px3p) (periplasm) (MLDCP3App), EC 3.4.17.13
   H2O + Two disacharide linked murein units, pentapeptide corsslinked tripeptide (A2pm->A2pm) (middle of chain) -> D-Alanyl-D-alanine + Two disacharide linked murein units, tripeptide crosslinked tripeptide (A2pm->A2pm) (middle of chain)  (periplasm)

7. Murein D,D-carboxypeptidase (murein5p5p) (periplasm) (MDDCP3pp), EC 3.4.16.4
   H2O + Two linked disacharide pentapeptide murein units (uncrosslinked, middle of chain) -> D-Alanine + Two linked disacharide pentapeptide and tetrapeptide murein units (uncrosslinked, middle of chain)  (periplasm)
   Genes: WP_057848500.1 or WP_057850853.1 or WP_057854713.1

8. Murein D,D-carboxypeptidase (murein5p4p) (periplasm) (MDDCP4pp), EC 3.4.16.4
   H2O + Two linked disacharide pentapeptide and tetrapeptide murein units (uncrosslinked, middle of chain) -> D-Alanine + Two linked disacharide tetrapeptide murein units (uncrosslinked, middle of chain)  (periplasm)
   Genes: WP_057848500.1 or WP_057850853.1 or WP_057854713.1

9. Murein polymerizing transglycosylase 2 (three linked units) (MPTG2)
   Undecaprenyl-diphospho-N-acetylmuramoyl-(N-acetylglucosamine)-L-ala-D-glu-meso-2,6-diaminopimeloyl-D-ala-D-ala [cytosol] + Two linked disacharide pentapeptide murein units (uncrosslinked, middle of chain) [periplasm] -> H+ [cytosol] + Undecaprenyl diphosphate [cytosol] + Three linked disacharide pentapeptide murein units (uncrosslinked, middle of chain) [periplasm]
   Genes: WP_057851245.1 or WP_057854946.1

10. Murein crosslinking transpeptidase 1A:(A2pm->D-ala) (periplasm) (MCTP2App)
   Three linked disacharide pentapeptide murein units (uncrosslinked, middle of chain) -> 2 D-Alanine + Three disacharide linked murein units (pentapeptide crosslinked tetrapeptide (A2pm->D-ala) tetrapeptide corsslinked tetrapeptide (A2pm->D-ala)) (middle of chain)  (periplasm)
   Genes: WP_057851245.1

11. Murein D,D-carboxypeptidase (murein5px4px4p) (periplasm) (MDDCP2pp), EC 3.4.16.4
   H2O + Three disacharide linked murein units (pentapeptide crosslinked tetrapeptide (A2pm->D-ala) tetrapeptide corsslinked tetrapeptide (A2pm->D-ala)) (middle of chain) -> D-Alanine + Three disacharide linked murein units (tetrapeptide crosslinked tetrapeptide (A2pm->D-ala) & tetrapeptide corsslinked tetrapeptide (A2pm->D-ala)) (middle of chain)  (periplasm)
   Genes: WP_057848500.1 or WP_057850853.1 or WP_057854713.1